Thiamine metabolism - Psychrobacter cibarius
KEGG pathway pcia00730
Organism: Psychrobacter cibarius (Prokaryotes > Bacteria > other Gammaproteobacteria > Psychrobacter)
Projected from a reference pathway through KEGG orthologs, so not all of it need apply to this organism.
Class: Metabolism > Metabolism of cofactors and vitamins

Thiamine biosynthesis, prokaryotes, AIR (+ DXP/tyrosine) => TMP/TPP (module M00127, partly present)
1. Sulfur-carrier protein => Adenylyl-[sulfur-carrier protein]. Reaction R07459. No gene is listed for this step.
2. Adenylyl-[sulfur-carrier protein] => Thiocarboxy-[sulfur-carrier protein]. Reaction R07461. No gene is listed for this step.
3. New starting compound: L-Tyrosine => Iminoglycine. Reaction R10246. No gene is listed for this step.
4. 1-Deoxy-D-xylulose 5-phosphate + Iminoglycine + Thiocarboxy-[sulfur-carrier protein] => 2-[(2R,5Z)-2-Carboxy-4-methylthiazol-5(2H)-ylidene]ethyl phosphate. 1-Deoxy-D-xylulose 5-phosphate + Iminoglycine + Thiocarboxy-[sulfur-carrier protein] <=> 2-[(2R,5Z)-2-Carboxy-4-methylthiazol-5(2H)-ylidene]ethyl phosphate + Sulfur-carrier protein + 2 H2O (R10247, EC 2.8.1.10). Catalysed by thiazole synthase: Q6344_01515.
5. 2-[(2R,5Z)-2-Carboxy-4-methylthiazol-5(2H)-ylidene]ethyl phosphate => 2-(2-Carboxy-4-methylthiazol-5-yl)ethyl phosphate. Reaction R09977. No gene is listed for this step.
6. New starting compound: Aminoimidazole ribotide => 4-Amino-2-methyl-5-(phosphooxymethyl)pyrimidine. Aminoimidazole ribotide + S-Adenosyl-L-methionine <=> 4-Amino-2-methyl-5-(phosphooxymethyl)pyrimidine + 5'-Deoxyadenosine + L-Methionine + Formate + CO (R03472, EC 4.1.99.17). Catalysed by phosphomethylpyrimidine synthase: thiC (Q6344_00540).
7. 4-Amino-2-methyl-5-(phosphooxymethyl)pyrimidine => 4-Amino-5-hydroxymethyl-2-methylpyrimidine diphosphate. ATP + 4-Amino-2-methyl-5-(phosphooxymethyl)pyrimidine <=> ADP + 4-Amino-5-hydroxymethyl-2-methylpyrimidine diphosphate (R04509, EC 2.7.4.7). Catalysed by hydroxymethylpyrimidine/phosphomethylpyrimidine kinase: Q6344_01065.
8. 4-Amino-5-hydroxymethyl-2-methylpyrimidine diphosphate + 2-(2-Carboxy-4-methylthiazol-5-yl)ethyl phosphate => Thiamin monophosphate. 4-Amino-5-hydroxymethyl-2-methylpyrimidine diphosphate + 2-(2-Carboxy-4-methylthiazol-5-yl)ethyl phosphate <=> Thiamin monophosphate + Diphosphate + CO2 (R10712, EC 2.5.1.3). Catalysed by thiamine-phosphate pyrophosphorylase: Q6344_09995.
9. Thiamin monophosphate => Thiamin diphosphate. ATP + Thiamin monophosphate <=> ADP + Thiamin diphosphate (R00617, EC 2.7.4.16). Catalysed by thiamine-monophosphate kinase: thiL (Q6344_13920).

Thiamine salvage pathway, HMP/HET => TMP (module M00899, partly present)
1. 5-(2-Hydroxyethyl)-4-methylthiazole => 4-Methyl-5-(2-phosphooxyethyl)thiazole. Reaction R04448. No gene is listed for this step.
2. New starting compound: 4-Amino-5-hydroxymethyl-2-methylpyrimidine => 4-Amino-2-methyl-5-(phosphooxymethyl)pyrimidine. ATP + 4-Amino-5-hydroxymethyl-2-methylpyrimidine <=> ADP + 4-Amino-2-methyl-5-(phosphooxymethyl)pyrimidine (R03471, EC 2.7.1.49). Catalysed by hydroxymethylpyrimidine/phosphomethylpyrimidine kinase: Q6344_01065.
3. 4-Amino-2-methyl-5-(phosphooxymethyl)pyrimidine => 4-Amino-5-hydroxymethyl-2-methylpyrimidine diphosphate. Reaction R04509 (Q6344_01065), as in step 7 of module M00127.
4. 4-Amino-5-hydroxymethyl-2-methylpyrimidine diphosphate + 4-Methyl-5-(2-phosphooxyethyl)thiazole => Thiamin monophosphate. 4-Amino-5-hydroxymethyl-2-methylpyrimidine diphosphate + 4-Methyl-5-(2-phosphooxyethyl)thiazole <=> Diphosphate + Thiamin monophosphate (R03223, EC 2.5.1.3). Catalysed by thiamine-phosphate pyrophosphorylase: Q6344_09995.

Further reactions
Thiamin monophosphate => Thiamine. Thiamin monophosphate + H2O <=> Thiamine + Orthophosphate (R02135, EC 3.1.3.100). Catalysed by ribosome biogenesis GTPase / thiamine phosphate phosphatase: rsgA (Q6344_10085).
Thiamin diphosphate => Thiamin monophosphate. Thiamin diphosphate + H2O <=> Thiamin monophosphate + Orthophosphate (R00615, EC 3.6.1.-). Catalysed by ribosome biogenesis GTPase / thiamine phosphate phosphatase: rsgA.
Thiamin diphosphate => Thiamin triphosphate. Thiamin diphosphate + ADP <=> Thiamin triphosphate + AMP (R11319, EC 2.7.4.3). Catalysed by adenylate kinase: adk (Q6344_10105).
Thiamine => 4-Amino-5-hydroxymethyl-2-methylpyrimidine + 5-(2-Hydroxyethyl)-4-methylthiazole. Thiamine + H2O <=> 4-Amino-5-hydroxymethyl-2-methylpyrimidine + 5-(2-Hydroxyethyl)-4-methylthiazole + H+ (R02133, EC 3.5.99.2). Catalysed by thiaminase (transcriptional activator TenA): tenA (Q6344_05825).
4-Amino-5-aminomethyl-2-methylpyrimidine => 4-Amino-5-hydroxymethyl-2-methylpyrimidine. 4-Amino-5-aminomethyl-2-methylpyrimidine + H2O <=> 4-Amino-5-hydroxymethyl-2-methylpyrimidine + Ammonia (R09993, EC 3.5.99.2). Catalysed by thiaminase (transcriptional activator TenA): tenA.
D-Glyceraldehyde 3-phosphate + Pyruvate => 1-Deoxy-D-xylulose 5-phosphate. Pyruvate + D-Glyceraldehyde 3-phosphate <=> 1-Deoxy-D-xylulose 5-phosphate + CO2 (R05636, EC 2.2.1.7). Catalysed by 1-deoxy-D-xylulose-5-phosphate synthase: dxs (Q6344_01500).
[Enzyme]-cysteine + L-Cysteine => [Enzyme]-S-sulfanylcysteine. [Enzyme]-cysteine + L-Cysteine <=> [Enzyme]-S-sulfanylcysteine + L-Alanine (R07460, EC 2.8.1.7). Catalysed by cysteine desulfurase: Q6344_04330.
